# Chemical carcinogenesis - receptor activation - Neophocaena asiaeorientalis asiaeorientalis (Yangtze finless porpoise)
KEGG pathway nasi05207
Organism: Neophocaena asiaeorientalis asiaeorientalis (Yangtze finless porpoise) (Eukaryotes > Animals > Mammals > Artiodactyla)
Derived from the reference map by orthology, which does not show that the pathway is active here.
Class: Human Diseases > Cancer: overview

Interactions and regulation (reference wiring, genes placed by orthology):
  Key: -> activation, -| inhibition, => induced expression, =| repressed expression, --- binding, -+- dissociation, ..> indirect effect, -/- lost interaction, ... state change.
  Nicotine -> CHRNA7; CHRNA4/CHRNB2; CHRNA3/CHRNB4; CHRNA3/CHRNB2
  CHRNA4/CHRNB2 -> JAK2
  JAK2 -> STAT3
  STAT3 => IKBKE; CCND1
  CHRNA7 -> ARRB2/ARRB1; JAK2
  ARRB2/ARRB1 -> SRC
  SRC -> RAF1
  RAF1 -> RB1
  RB1 -/- E2F1
  E2F1 => BIRC5/112404902 [BIRC5]; XIAP; CDC6; CDC25A
  4-(N-Nitrosomethylamino)-1-(3-pyridyl)-1-butanone -> CHRNA7; CHRNA4/CHRNB2; CHRNA3/CHRNB4; CHRNA3/CHRNB2
  N'-Nitrosonornicotine -> CHRNA7; CHRNA4/CHRNB2; CHRNA3/CHRNB4; CHRNA3/CHRNB2
  Calcium cation -> PIK3CD group (PIK3CD, PIK3CB, PIK3CA, PIK3R3, PIK3R1, PIK3R2); HRAS/KRAS/NRAS
  PIK3CD group -> Phosphatidylinositol-3,4,5-trisphosphate
  Phosphatidylinositol-3,4,5-trisphosphate -> AKT3/AKT1/AKT2
  AKT3/AKT1/AKT2 -> MTOR; NFKB1/RELA; BIRC5/112404902 [BIRC5]
  HRAS/KRAS/NRAS -> RAF1
  RAF1 -> MAP2K1/MAP2K2 (phosphorylation)
  MAP2K1/MAP2K2 -> MAPK3/MAPK1 (phosphorylation)
  MAPK3/MAPK1 -> FOS; JUN; MYC; BCL2
  Serotonin -> PRKCA/PRKCB/PRKCG (indirect effect)
  PRKCA/PRKCB/PRKCG -> RAF1
  Bombesin -> PRKCA/PRKCB/PRKCG (indirect effect)
  L-Adrenaline -> ADRB1/ADRB2
  ADRB1/ADRB2 -> 112402955 [GNAS]/112402987 [GNAS]; GNAI2/GNAI1/GNAI3
  GNAI2/GNAI1/GNAI3 -> PIK3CD group
  AKT3/AKT1/AKT2 -| BAD (phosphorylation)
  112402955 [GNAS]/112402987 [GNAS] -> ADCY1 group (ADCY1, ADCY2, ADCY3, ADCY4, ADCY5, ADCY6, ADCY7, ADCY8, ADCY9)
  ADCY1 group -> 3',5'-Cyclic AMP
  3',5'-Cyclic AMP -> PRKACA/PRKACB
  PRKACA/PRKACB -> CREB1 group (CREB1, ATF2, ATF4, CREB3L2, CREB3L3, CREB3L4, CREB3L1, CREB3, CREB5, ATF6B) (phosphorylation)
  L-Noradrenaline -> ADRB1/ADRB2
  Nicotine -> ADRB1/ADRB2; CHRNA9
  CHRNA9 -> PIK3CD group
  PIK3CD group -> RPS6KA3 group (RPS6KA3, RPS6KA2, RPS6KA6, RPS6KA1)
  AKT3/AKT1/AKT2 -> ESR1/ESR2 (phosphorylation)
  RPS6KA3 group -> ESR1/ESR2
  4-(N-Nitrosomethylamino)-1-(3-pyridyl)-1-butanone -> ADRB1/ADRB2; CHRNA9
  Bisphenol A -> ESR1/ESR2
  ESR1/ESR2 -> SRC
  SRC -> HRAS/KRAS/NRAS
  MAPK3/MAPK1 -> ESR1/ESR2 (phosphorylation)
  Estradiol-17beta -> ESR1/ESR2
  Bisphenol A -> EGFR
  EGFR -> GRB2
  GRB2 -> SOS2/SOS1
  SOS2/SOS1 -> HRAS/KRAS/NRAS
  the complex of VDR/FOS/JUN + ESR1/ESR2 => CHRNA9; CCND3
  Arsenite/Sodium arsenite -> EGFR
  EGFR -> PIK3CD group
  AKT3/AKT1/AKT2 -> MTOR (indirect effect)
  MTOR -| EIF4EBP1 (phosphorylation)
  MTOR -> RPS6KB2/RPS6KB1 (phosphorylation)
  Progesterone -> PAQR7/PAQR8/PAQR5; PGR; AR
  PAQR7/PAQR8/PAQR5 -> PIK3CD group
  Medroxyprogesterone acetate -> PAQR7/PAQR8/PAQR5; the complex of PGR + SRC; PGR; AR
  the complex of PGR + SRC -> PIK3CD group; GRB2
  PGR => CCND1; TNFSF11; STAT5A/112399174 [STAT5B]; BCL6; KLF5; KLF4; WNT1; NOTCH2; JAG1
  ESR1/ESR2 => EGF; FGF6 group (FGF6, FGF8, FGF22, FGF10, FGF17, FGF7, FGF4, FGF18, FGF5, FGF9, FGF20); DLL4/DLL1/DLL3
  2,3,7,8-Tetrachlorodibenzodioxin -> AHR
  Benzo[a]pyrene -> AHR
  Hexachlorobenzene -> AHR
  3,3',4,4',5-Pentachlorobiphenyl -> AHR
  DDT -> NR1I3
  the complex of AHR + ARNT => CYP1A1; CYP1B1; EPHX1 group (EPHX1, EPHX2, EPHX3, EPHX4); MGST1 group (MGST1, GSTO1, MGST2, MGST3, GSTA4, 112392999 [GST], 112397818 [GST], 112406855 [GST], 112412247 [GST], 112412315 [GST]); 112397401 [UGT] group (112397401 [UGT], 112397404 [UGT], 112397411 [UGT], 112404710 [UGT])
  Bis(2-ethylhexyl)phthalate -> PPARA
  Di(2-ethylhexyl) adipate -> PPARA
  Nafenopin -> PPARA
  Clofibrate -> PPARA
  Phenobarbital -> NR1I3
  Gemfibrozil -> PPARA
  Trichloroacetate -> PPARA
  the complex of NR1I3 + RXRA/RXRB/RXRG => 112399912 [CYP3A]; CYP1A1/112410949 [CYP1A2]
  PPARA --- RXRA/RXRB/RXRG

Genes:
  112397401: glucuronosyltransferase [K00699; EC 2.4.1.17]
  112397404: glucuronosyltransferase [K00699; EC 2.4.1.17]
  112397411: glucuronosyltransferase [K00699; EC 2.4.1.17]
  112404710: glucuronosyltransferase [K00699; EC 2.4.1.17]
  MGST1 (112391761): microsomal glutathione S-transferase 1 [K00799; EC 2.5.1.18]
  112392999: glutathione S-transferase [K00799; EC 2.5.1.18]
  GSTO1 (112393047): glutathione S-transferase omega-1 [K00799; EC 2.5.1.18]
  MGST2 (112393799): LOW QUALITY PROTEIN: microsomal glutathione S-transferase 2 [K00799; EC 2.5.1.18]
  MGST3 (112397719): microsomal glutathione S-transferase 3 [K00799; EC 2.5.1.18]
  112397818: glutathione S-transferase [K00799; EC 2.5.1.18]
  GSTA4 (112406852): glutathione S-transferase A4 isoform X1 [K00799; EC 2.5.1.18]
  112406855: glutathione S-transferase [K00799; EC 2.5.1.18]
  112412247: glutathione S-transferase [K00799; EC 2.5.1.18]
  112412315: glutathione S-transferase [K00799; EC 2.5.1.18]
  PIK3CD (112402798): phosphatidylinositol 4,5-bisphosphate 3-kinase catalytic subunit delta isoform isoform X1 [K00922; EC 2.7.1.153]
  PIK3CB (112403325): phosphatidylinositol 4,5-bisphosphate 3-kinase catalytic subunit beta isoform [K00922; EC 2.7.1.153]
  PIK3CA (112406349): LOW QUALITY PROTEIN: phosphatidylinositol 4,5-bisphosphate 3-kinase catalytic subunit alpha isoform [K00922; EC 2.7.1.153]
  EPHX1 (112404976): epoxide hydrolase 1 [K01253; EC 3.3.2.9]
  BAD (112402326): bcl2-associated agonist of cell death [K02158]
  BCL2 (112406137): apoptosis regulator Bcl-2 isoform X1 [K02161]
  CDC6 (112398228): cell division control protein 6 [K02213]
  NFKB1 (112393728): nuclear factor NF-kappa-B p105 subunit isoform X1 [K02580]
  PIK3R3 (112400438): phosphatidylinositol 3-kinase regulatory subunit gamma [K02649]
  PIK3R1 (112404930): phosphatidylinositol 3-kinase regulatory subunit alpha isoform X1 [K02649]
  PIK3R2 (112414874): phosphatidylinositol 3-kinase regulatory subunit beta [K02649]
  PRKCA (112410312): protein kinase C alpha type [K02677; EC 2.7.11.13]
  HRAS (112402519): GTPase HRas isoform X1 [K02833]
  SOS2 (112391586): son of sevenless homolog 2 isoform X1 [K03099]
  SOS1 (112405189): son of sevenless homolog 1 isoform X1 [K03099]
  WNT1 (112394416): proto-oncogene Wnt-1 [K03209]
  HSP90AA1 (112409314): heat shock protein HSP 90-alpha [K04079]
  HSP90AB1 (112413951): heat shock protein HSP 90-beta [K04079]
  ADRB1 (112406904): beta-1 adrenergic receptor [K04141]
  ADRB2 (112395200): beta-2 adrenergic receptor isoform X1 [K04142]
  CACNA1A (112414738): voltage-dependent calcium channel P/Q type alpha-1A [K04344]
  PRKACA (112414741): cAMP-dependent protein kinase catalytic subunit alpha [K04345; EC 2.7.11.11]
  PRKACB (112415075): cAMP-dependent protein kinase catalytic subunit beta isoform X1 [K04345; EC 2.7.11.11]
  EGF (112397683): pro-epidermal growth factor isoform X1 [K04357]
  FGF6 (112391905): fibroblast growth factor 6 [K04358]
  FGF8 (112393035): fibroblast growth factor 8 isoform X1 [K04358]
  FGF22 (112396316): LOW QUALITY PROTEIN: fibroblast growth factor 22 [K04358]
  FGF10 (112396572): fibroblast growth factor 10 [K04358]
  FGF17 (112401472): fibroblast growth factor 17 [K04358]
  FGF7 (112402142): fibroblast growth factor 7 [K04358]
  FGF4 (112402396): fibroblast growth factor 4 [K04358]
  FGF18 (112405089): fibroblast growth factor 18 [K04358]
  FGF5 (112405643): fibroblast growth factor 5 [K04358]
  FGF9 (112405664): fibroblast growth factor 9 isoform X1 [K04358]
  FGF20 (112409712): fibroblast growth factor 20 [K04358]
  EGFR (112412693): epidermal growth factor receptor isoform X1 [K04361; EC 2.7.10.1]
  GRB2 (112410317): growth factor receptor-bound protein 2 [K04364]
  RAF1 (112407243): RAF proto-oncogene serine/threonine-protein kinase isoform X1 [K04366; EC 2.7.11.1]
  MAP2K1 (112393112): dual specificity mitogen-activated protein kinase kinase 1 [K04368; EC 2.7.12.2]
  MAP2K2 (112400165): dual specificity mitogen-activated protein kinase kinase 2 [K04369; EC 2.7.12.2]
  MAPK3 (112399342): mitogen-activated protein kinase 3 [K04371; EC 2.7.11.24]
  MAPK1 (112412232): mitogen-activated protein kinase 1 [K04371; EC 2.7.11.24]
  RPS6KA3 (112395967): ribosomal protein S6 kinase alpha-3 isoform X1 [K04373; EC 2.7.11.1]
  RPS6KA2 (112399649): ribosomal protein S6 kinase alpha-2 isoform X1 [K04373; EC 2.7.11.1]
  RPS6KA6 (112401154): ribosomal protein S6 kinase alpha-6 [K04373; EC 2.7.11.1]
  RPS6KA1 (112414240): ribosomal protein S6 kinase alpha-1 isoform X1 [K04373; EC 2.7.11.1]
  ATF4 (112394733): cyclic AMP-dependent transcription factor ATF-4 [K04374]
  MYC (112397143): myc proto-oncogene protein isoform X1 [K04377]
  FOS (112394907): proto-oncogene c-Fos [K04379]
  ARRB2 (112393487): beta-arrestin [K04439]
  ARRB1 (112411070): beta-arrestin [K04439]
  JAK2 (112392497): tyrosine-protein kinase JAK2 [K04447; EC 2.7.10.2]
  JUN (112407080): LOW QUALITY PROTEIN: transcription factor AP-1 [K04448]
  ATF2 (112391502): cyclic AMP-dependent transcription factor ATF-2 isoform X1 [K04450]
  AKT3 (112405757): RAC-gamma serine/threonine-protein kinase isoform X1 [K04456; EC 2.7.11.1]
  AKT1 (112408453): RAC-alpha serine/threonine-protein kinase [K04456; EC 2.7.11.1]
  AKT2 (112415459): RAC-beta serine/threonine-protein kinase [K04456; EC 2.7.11.1]
  CCND1 (112402178): G1/S-specific cyclin-D1 [K04503]
  GNAI2 (112394627): guanine nucleotide-binding protein G(i) subunit alpha-2 [K04630]
  GNAI1 (112395048): guanine nucleotide-binding protein G(i) subunit alpha-1 [K04630]
  GNAI3 (112397853): guanine nucleotide-binding protein G(k) subunit alpha [K04630]
  112402955: guanine nucleotide-binding protein G(s) subunit alpha isoforms XLas-like [K04632]
  112402987: neuroendocrine secretory protein 55-like [K04632]
  RPS6KB2 (112402503): ribosomal protein S6 kinase beta-2 [K04688; EC 2.7.11.1]
  RPS6KB1 (112408022): ribosomal protein S6 kinase beta-1 isoform X1 [K04688; EC 2.7.11.1]
  STAT3 (112399936): signal transducer and activator of transcription 3 isoform X1 [K04692]
  XIAP (112401089): E3 ubiquitin-protein ligase XIAP isoform X1 [K04725; EC 2.3.2.27]
  RELA (112402272): transcription factor p65 [K04735]
  CHRNA3 (112415817): nicotinic acetylcholine receptor alpha-3 [K04805]
  CHRNA4 (112403042): nicotinic acetylcholine receptor alpha-4 [K04806]
  CHRNA7 (112405766): neuronal acetylcholine receptor subunit alpha-7 [K04809]
  CHRNA9 (112390691): nicotinic acetylcholine receptor alpha-9 [K04810]
  CHRNB2 (112401775): nicotinic acetylcholine receptor beta-2 [K04813]
  CHRNB4 (112415815): nicotinic acetylcholine receptor beta-4 [K04815]
  CACNA1B (112411391): voltage-dependent calcium channel N type alpha-1B [K04849]
  CACNA1C (112391637): voltage-dependent L-type calcium channel subunit alpha-1C isoform X1 [K04850]
  CACNA1D (112400535): voltage-dependent L-type calcium channel subunit alpha-1D isoform X1 [K04851]
  CACNA1F (112399841): voltage-dependent L-type calcium channel subunit alpha-1F [K04853]
  CACNA1S (112402631): voltage-dependent L-type calcium channel subunit alpha-1S [K04857]
  VEGFA (112413893): vascular endothelial growth factor A [K05448]
  TNFSF11 (112406633): tumor necrosis factor ligand superfamily member 11 [K05473]
  SRC (112398489): proto-oncogene tyrosine-protein kinase Src [K05704; EC 2.7.10.2]
  CREB1 (112395221): cyclic AMP-responsive element-binding protein 1 isoform X1 [K05870]
  DLL4 (112391201): delta [K06051]
  DLL1 (112399644): delta [K06051]
  DLL3 (112415555): delta [K06051]
  JAG1 (112393295): protein jagged-1 [K06052]
  RB1 (112406557): retinoblastoma-associated protein [K06618]
  CDC25A (112403815): M-phase inducer phosphatase 1 [K06645; EC 3.1.3.48]
  MTOR (112402675): serine/threonine-protein kinase mTOR isoform X1 [K07203; EC 2.7.11.1]
  EIF4EBP1 (112413144): eukaryotic translation initiation factor 4E-binding protein 1 [K07205]
  IKBKE (112403510): inhibitor of nuclear factor kappa-B kinase subunit epsilon isoform X1 [K07211; EC 2.7.11.10]
  PPARA (112394582): peroxisome proliferator-activated receptor alpha [K07294]
  CYP1A1 (112410978): cytochrome P450 family 1 subfamily A1 [K07408; EC 1.14.14.1]
  112410949: cytochrome P450 family 1 subfamily A2 [K07409; EC 1.14.14.1]
  CYP1B1 (112405151): cytochrome P450 family 1 subfamily B1 [K07410; EC 1.14.14.1]
  112399912: cytochrome P450 family 3 subfamily A [K07424; EC 1.14.14.1]
  KRAS (112391643): GTPase KRas isoform X1 [K07827]
  NRAS (112413065): GTPase NRas [K07828]
  ADCY1 (112400149): adenylate cyclase type 1 [K08041; EC 4.6.1.1]
  ADCY2 (112404518): adenylate cyclase type 2 [K08042; EC 4.6.1.1]
  ADCY3 (112412774): adenylate cyclase type 3 isoform X1 [K08043; EC 4.6.1.1]
  ADCY4 (112405010): adenylate cyclase type 4 isoform X1 [K08044; EC 4.6.1.1]
  ADCY5 (112407274): LOW QUALITY PROTEIN: adenylate cyclase type 5 [K08045; EC 4.6.1.1]
  ADCY6 (112394265): adenylate cyclase type 6 [K08046; EC 4.6.1.1]
  ADCY7 (112401228): adenylate cyclase type 7 isoform X1 [K08047; EC 4.6.1.1]
  ADCY8 (112397114): adenylate cyclase type 8 [K08048; EC 4.6.1.1]
  ADCY9 (112409457): adenylate cyclase type 9 [K08049; EC 4.6.1.1]
  RXRA (112411563): retinoic acid receptor RXR-alpha [K08524]
  RXRB (112413837): retinoic acid receptor RXR-beta isoform X1 [K08525]
  RXRG (112397710): retinoic acid receptor RXR-gamma isoform X1 [K08526]
  VDR (112394038): vitamin D3 receptor [K08539]
  NR1I3 (112408066): LOW QUALITY PROTEIN: nuclear receptor subfamily 1 group I member 3 [K08541]
  ESR1 (112401557): estrogen receptor [K08550]
  ESR2 (112403381): estrogen receptor beta isoform X1 [K08551]
  PGR (112409955): progesterone receptor [K08556]
  AR (112404050): androgen receptor isoform X1 [K08557]
  EPHX2 (112415002): bifunctional epoxide hydrolase 2 isoform X1 [K08726; EC 3.3.2.10, 3.1.3.76]
  112404902: LOW QUALITY PROTEIN: baculoviral IAP repeat-containing protein 5-like [K08731]
  BIRC5 (112410443): baculoviral IAP repeat-containing protein 5 [K08731]
  CREB5 (112406282): cyclic AMP-responsive element-binding protein 5 [K09047]
  CREB3L2 (112397455): cyclic AMP-responsive element-binding protein 3-like protein 2 [K09048]
  CREB3L3 (112400124): cyclic AMP-responsive element-binding protein 3-like protein 3 [K09048]
  CREB3L4 (112401787): cyclic AMP-responsive element-binding protein 3-like protein 4 isoform X1 [K09048]
  CREB3L1 (112402296): cyclic AMP-responsive element-binding protein 3-like protein 1 [K09048]
  CREB3 (112411704): cyclic AMP-responsive element-binding protein 3 [K09048]
  ATF6B (112395436): cyclic AMP-dependent transcription factor ATF-6 beta [K09049]
  AHR (112414536): aryl hydrocarbon receptor [K09093]
  ARNT (112411615): aryl hydrocarbon receptor nuclear translocator isoform X1 [K09097]
  KLF5 (112405529): Krueppel-like factor 5 [K09206]
  HSP90B1 (112391039): endoplasmin [K09487]
  CCND3 (112413996): G1/S-specific cyclin-D3 isoform X1 [K10152]
  STAT5A (112399148): signal transducer and activator of transcription 5A [K11223]
  112399174: signal transducer and activator of transcription 5B [K11224]
  KPNB1 (112398166): importin subunit beta-1 [K14293]
  KPNA5 (112407403): importin subunit alpha-6 [K15042]
  KPNA6 (112414299): importin subunit alpha-7 isoform X1 [K15042]
  KPNA7 (112399938): importin subunit alpha-8 [K15043]
  KPNA2 (112410538): importin subunit alpha-1 [K15043]
  BCL6 (112414602): B-cell lymphoma 6 protein [K15618]
  PTGES3 (112394073): cytosolic prostaglandin-E synthase [K15730; EC 5.3.99.3]
  E2F1 (112398484): transcription factor E2F1 [K17454]
  AIPL1 (112394383): AH receptor-interacting protein [K17767]
  AIP (112402515): AH receptor-interacting protein [K17767]
  KLF4 (112405318): Krueppel-like factor 4 isoform X1 [K17846]
  FGF2 (112399728): LOW QUALITY PROTEIN: fibroblast growth factor 2 [K18497]
  PRKCB (112399411): protein kinase C beta type isoform X1 [K19662; EC 2.7.11.13]
  PRKCG (112397907): protein kinase C gamma type [K19663; EC 2.7.11.13]
  NOTCH2 (112412983): Notch 2 [K20994]
  EPHX3 (112414931): epoxide hydrolase 3 [K22368; EC 3.3.2.10]
  EPHX4 (112398858): epoxide hydrolase 4 [K22369; EC 3.3.-.-]
  KPNA4 (112406242): importin subunit alpha-3 [K23583]
  KPNA3 (112406569): importin subunit alpha-4 [K23583]
  KPNA1 (112416035): importin subunit alpha-5 [K23940]
  PAQR7 (112414416): membrane progestin receptor alpha [K25039]
  PAQR8 (112413846): membrane progestin receptor beta [K25040]
  PAQR5 (112401336): membrane progestin receptor gamma [K25041]
